# Aqcoe6G003200 targets

Organism: Aquilegia coerulea
Source: PlantRegMap
Method: promoter scan with the factor's binding motif, no further support

Genes with the motif in their promoter (376):
Aqcoe0018s0011, Aqcoe0077s0001, Aqcoe0278s0002, Aqcoe1586s0001, Aqcoe1729s0001, Aqcoe1729s0002, Aqcoe1G004200, Aqcoe1G007400, Aqcoe1G009600, Aqcoe1G011200, Aqcoe1G011800, Aqcoe1G015300, Aqcoe1G018100, Aqcoe1G018600, Aqcoe1G024600, Aqcoe1G026900, Aqcoe1G027000, Aqcoe1G029200, Aqcoe1G029300, Aqcoe1G034500, Aqcoe1G035600, Aqcoe1G035700, Aqcoe1G037400, Aqcoe1G039900, Aqcoe1G043000,
Aqcoe1G048300, Aqcoe1G053400, Aqcoe1G053500, Aqcoe1G061900, Aqcoe1G062400, Aqcoe1G073100, Aqcoe1G078100, Aqcoe1G088600, Aqcoe1G091000, Aqcoe1G100400, Aqcoe1G108400, Aqcoe1G109800, Aqcoe1G120700, Aqcoe1G148600, Aqcoe1G159100, Aqcoe1G161000, Aqcoe1G161100, Aqcoe1G168200, Aqcoe1G180400, Aqcoe1G191600, Aqcoe1G191800, Aqcoe1G222600, Aqcoe1G224500, Aqcoe1G225800, Aqcoe1G251800,
Aqcoe1G284100, Aqcoe1G294200, Aqcoe1G338500, Aqcoe1G341000, Aqcoe1G341100, Aqcoe1G350600, Aqcoe1G351700, Aqcoe1G367900, Aqcoe1G368700, Aqcoe1G381900, Aqcoe1G407400, Aqcoe1G412500, Aqcoe1G422400, Aqcoe1G430800, Aqcoe1G431300, Aqcoe1G446000, Aqcoe1G447100, Aqcoe1G453700, Aqcoe1G453800, Aqcoe1G458800, Aqcoe1G478700, Aqcoe1G478800, Aqcoe1G487000, Aqcoe1G491100, Aqcoe1G491200,
Aqcoe1G491300, Aqcoe2G001300, Aqcoe2G021800, Aqcoe2G031200, Aqcoe2G034400, Aqcoe2G036900, Aqcoe2G037000, Aqcoe2G082500, Aqcoe2G082800, Aqcoe2G103200, Aqcoe2G104100, Aqcoe2G129400, Aqcoe2G152900, Aqcoe2G156000, Aqcoe2G157300, Aqcoe2G215600, Aqcoe2G219400, Aqcoe2G221900, Aqcoe2G240600, Aqcoe2G241100, Aqcoe2G246200, Aqcoe2G254000, Aqcoe2G272300, Aqcoe2G272400, Aqcoe2G275600,
Aqcoe2G279600, Aqcoe2G298300, Aqcoe2G302500, Aqcoe2G320100, Aqcoe2G329800, Aqcoe2G329900, Aqcoe2G336200, Aqcoe2G336300, Aqcoe2G342200, Aqcoe2G346200, Aqcoe2G346600, Aqcoe2G348500, Aqcoe2G366900, Aqcoe2G369500, Aqcoe2G377800, Aqcoe2G378400, Aqcoe2G383000, Aqcoe2G391200, Aqcoe2G395100, Aqcoe2G395500, Aqcoe2G401200, Aqcoe2G403000, Aqcoe2G414500, Aqcoe2G418800, Aqcoe2G430100,
Aqcoe3G023900, Aqcoe3G027900, Aqcoe3G038400, Aqcoe3G040600, Aqcoe3G042400, Aqcoe3G057500, Aqcoe3G070900, Aqcoe3G075600, Aqcoe3G080300, Aqcoe3G087300, Aqcoe3G097800, Aqcoe3G119700, Aqcoe3G122100, Aqcoe3G128900, Aqcoe3G142100, Aqcoe3G154000, Aqcoe3G154100, Aqcoe3G159300, Aqcoe3G177400, Aqcoe3G178400, Aqcoe3G198500, Aqcoe3G205700, Aqcoe3G211300, Aqcoe3G214900, Aqcoe3G218400,
Aqcoe3G233200, Aqcoe3G238800, Aqcoe3G251600, Aqcoe3G260600, Aqcoe3G265400, Aqcoe3G273200, Aqcoe3G294700, Aqcoe3G296300, Aqcoe3G326900, Aqcoe3G328200, Aqcoe3G339600, Aqcoe3G348000, Aqcoe3G352000, Aqcoe3G361100, Aqcoe3G367100, Aqcoe3G370400, Aqcoe3G370500, Aqcoe3G375600, Aqcoe3G382000, Aqcoe3G383900, Aqcoe3G384000, Aqcoe3G386800, Aqcoe3G394900, Aqcoe3G417000, Aqcoe3G423400,
Aqcoe3G427400, Aqcoe3G436200, Aqcoe3G443700, Aqcoe4G005700, Aqcoe4G007900, Aqcoe4G008200, Aqcoe4G048400, Aqcoe4G048500, Aqcoe4G059700, Aqcoe4G065900, Aqcoe4G080000, Aqcoe4G088500, Aqcoe4G091000, Aqcoe4G095300, Aqcoe4G095500, Aqcoe4G095600, Aqcoe4G099100, Aqcoe4G102200, Aqcoe4G102700, Aqcoe4G140000, Aqcoe4G162200, Aqcoe4G172500, Aqcoe4G181700, Aqcoe4G192300, Aqcoe4G198500,
Aqcoe4G205200, Aqcoe4G240100, Aqcoe4G254900, Aqcoe4G259400, Aqcoe4G259600, Aqcoe4G264300, Aqcoe4G270800, Aqcoe4G270900, Aqcoe4G302100, Aqcoe5G007000, Aqcoe5G008900, Aqcoe5G013000, Aqcoe5G014500, Aqcoe5G022300, Aqcoe5G026000, Aqcoe5G028300, Aqcoe5G028400, Aqcoe5G029900, Aqcoe5G030000, Aqcoe5G041500, Aqcoe5G041600, Aqcoe5G045200, Aqcoe5G046000, Aqcoe5G047200, Aqcoe5G052900,
Aqcoe5G055400, Aqcoe5G062300, Aqcoe5G064700, Aqcoe5G067700, Aqcoe5G069700, Aqcoe5G080100, Aqcoe5G084900, Aqcoe5G087900, Aqcoe5G088000, Aqcoe5G093800, Aqcoe5G103800, Aqcoe5G106400, Aqcoe5G114400, Aqcoe5G115200, Aqcoe5G115400, Aqcoe5G119100, Aqcoe5G139900, Aqcoe5G161900, Aqcoe5G169500, Aqcoe5G183700, Aqcoe5G185600, Aqcoe5G199400, Aqcoe5G204200, Aqcoe5G208700, Aqcoe5G211000,
Aqcoe5G212300, Aqcoe5G212500, Aqcoe5G212700, Aqcoe5G216500, Aqcoe5G222100, Aqcoe5G229200, Aqcoe5G242600, Aqcoe5G253200, Aqcoe5G253300, Aqcoe5G256200, Aqcoe5G264100, Aqcoe5G270800, Aqcoe5G272800, Aqcoe5G298300, Aqcoe5G308500, Aqcoe5G328200, Aqcoe5G337800, Aqcoe5G344900, Aqcoe5G353300, Aqcoe5G357000, Aqcoe5G362600, Aqcoe5G379200, Aqcoe5G380300, Aqcoe5G380400, Aqcoe5G389700,
Aqcoe5G389800, Aqcoe5G395900, Aqcoe5G414900, Aqcoe5G437500, Aqcoe5G453500, Aqcoe5G454100, Aqcoe5G456500, Aqcoe5G463500, Aqcoe5G463600, Aqcoe5G468400, Aqcoe5G469300, Aqcoe6G009100, Aqcoe6G009800, Aqcoe6G011600, Aqcoe6G011700, Aqcoe6G013800, Aqcoe6G024200, Aqcoe6G030300, Aqcoe6G051000, Aqcoe6G072100, Aqcoe6G080500, Aqcoe6G081600, Aqcoe6G085800, Aqcoe6G085900, Aqcoe6G086000,
Aqcoe6G095500, Aqcoe6G095600, Aqcoe6G104700, Aqcoe6G117200, Aqcoe6G129600, Aqcoe6G139400, Aqcoe6G141400, Aqcoe6G156700, Aqcoe6G181600, Aqcoe6G197400, Aqcoe6G205600, Aqcoe6G213800, Aqcoe6G218700, Aqcoe6G220700, Aqcoe6G229900, Aqcoe6G238500, Aqcoe6G250300, Aqcoe6G251000, Aqcoe6G255700, Aqcoe6G255800, Aqcoe6G272200, Aqcoe6G279500, Aqcoe6G280500, Aqcoe6G290500, Aqcoe6G293600,
Aqcoe6G303900, Aqcoe6G305400, Aqcoe6G311400, Aqcoe7G004300, Aqcoe7G004400, Aqcoe7G004500, Aqcoe7G010500, Aqcoe7G024100, Aqcoe7G032500, Aqcoe7G032600, Aqcoe7G083500, Aqcoe7G090000, Aqcoe7G096300, Aqcoe7G101300, Aqcoe7G112100, Aqcoe7G113500, Aqcoe7G115400, Aqcoe7G119200, Aqcoe7G131900, Aqcoe7G134900, Aqcoe7G138300, Aqcoe7G166300, Aqcoe7G178800, Aqcoe7G180100, Aqcoe7G212900,
Aqcoe7G216700, Aqcoe7G239400, Aqcoe7G242500, Aqcoe7G245500, Aqcoe7G247300, Aqcoe7G247500, Aqcoe7G262500, Aqcoe7G263600, Aqcoe7G270400, Aqcoe7G290000, Aqcoe7G304200, Aqcoe7G320900, Aqcoe7G329400, Aqcoe7G335500, Aqcoe7G339800, Aqcoe7G349900, Aqcoe7G385500, Aqcoe7G387000, Aqcoe7G387100, Aqcoe7G401500, Aqcoe7G402700, Aqcoe7G410100, Aqcoe7G411200, Aqcoe7G413900, Aqcoe7G426500,
Aqcoe7G430000
